A KEGG organism pathway
Organism: Thermococcus pacificus (Prokaryotes > Archaea > Methanobacteriota > Thermococcus)
Projected from a reference pathway through KEGG orthologs, so not all of it need apply to this organism.

Reactions
- 3-Oxohexanoyl-CoA <=> Butanoyl-CoA + Acetyl-CoA. Acetyl-CoA + Butanoyl-CoA <=> CoA + 3-Oxohexanoyl-CoA (R01177, EC 2.3.1.9). Catalysed by acetyl-CoA C-acetyltransferase: A3L08_00525.
- Acetoacetyl-CoA <=> Acetyl-CoA. 2 Acetyl-CoA <=> CoA + Acetoacetyl-CoA (R00238, EC 2.3.1.9). Catalysed by acetyl-CoA C-acetyltransferase: A3L08_00525.
- Oxidized rubredoxin => Reduced rubredoxin. 2 Reduced rubredoxin + NAD+ + H+ <=> 2 Oxidized rubredoxin + NADH (R02000, EC 1.18.1.4). Catalysed by rubredoxin---NAD(P)+ reductase: A3L08_08235.
- Reduced rubredoxin <=> Oxidized rubredoxin. 2 Reduced rubredoxin + NADP+ + H+ <=> 2 Oxidized rubredoxin + NADPH (R02002, EC 1.18.1.4). Catalysed by rubredoxin---NAD(P)+ reductase: A3L08_08235.

The pathway described above: Fatty acid degradation - Thermococcus pacificus
KEGG pathway tpaf00071
Class: Metabolism > Lipid metabolism
